EMBL GEMs Jeotgalicoccus saudimassiliensis 13MG44 air: Transport
Organism: Jeotgalicoccus saudimassiliensis 13MG44 air
73 reactions and 72 genes.
The model file names no subsystems; reactions are grouped by the subsystem or pathway that their identifiers have in BiGG, VMH, KEGG or MetaCyc, so a group may be only a fragment of its pathway.

1. 2 Phosphoglycolate transport inout via proton symport (2PGLYCt6)
   H+ [extracellular space] + 2-Phosphoglycolate [extracellular space] <-> 2-Phosphoglycolate [cytosol] + H+ [cytosol]

2. 3  AMP transport inout via proton symport (3AMPt6)
   3'-AMP [extracellular space] + H+ [extracellular space] <-> H+ [cytosol] + 3'-AMP [cytosol]

3. 3  CMP transport in via proton symport (3CMPt6)
   3'-cmp [extracellular space] + H+ [extracellular space] <-> H+ [cytosol] + 3'-cmp [cytosol]

4. Guanosine 3  phsophate transport inout via proton symport (3GMPt6)
   3'-GMP [extracellular space] + H+ [extracellular space] <-> H+ [cytosol] + 3'-GMP [cytosol]

5. 3  UMP transport in via proton symport (3UMPt6)
   3'-UMP [extracellular space] + H+ [extracellular space] <-> H+ [cytosol] + 3'-UMP [cytosol]

6. L arabinitol transport via passive diffusion (ABTt_1)
   L Arabinitol [extracellular space] <-> L Arabinitol [cytosol]

7. Adenosine transport in via proton symport (ADNt2)
   Adenosine [extracellular space] + H+ [extracellular space] -> Adenosine [cytosol] + H+ [cytosol]
   Genes: WP_035810463.1

8. L-arabinose transport via proton symport (ARBt2r)
   L-Arabinose [extracellular space] + H+ [extracellular space] <-> L-Arabinose [cytosol] + H+ [cytosol]
   Genes: WP_035809089.1

9. L aspartate reversible transport via proton symport (ASPt2r)
   L-Aspartate [extracellular space] + H+ [extracellular space] <-> L-Aspartate [cytosol] + H+ [cytosol]
   Genes: WP_035809499.1

10. Butanesulfonate transport via ABC system (BUTSabc)
   ATP [cytosol] + H2O [cytosol] + Butanesulfonate [extracellular space] -> ADP [cytosol] + H+ [cytosol] + Phosphate [cytosol] + Butanesulfonate [cytosol]

11. Cadmium transport out via ABC system (CD2abc1), EC 3.6.3.46
   ATP [cytosol] + Cadmium [cytosol] + H2O [cytosol] -> ADP [cytosol] + H+ [cytosol] + Phosphate [cytosol] + Cadmium [extracellular space]
   Genes: WP_035809891.1

12. Cadminum transport out via antiport (CD2t4)
   Cadmium [cytosol] + H+ [extracellular space] + Potassium [extracellular space] -> H+ [cytosol] + Potassium [cytosol] + Cadmium [extracellular space]
   Genes: WP_081962370.1

13. Choline transport via ABC system (CHLabc)
   ATP [cytosol] + H2O [cytosol] + Choline [extracellular space] -> ADP [cytosol] + Choline [cytosol] + H+ [cytosol] + Phosphate [cytosol]
   Genes: (WP_035809843.1 and WP_035809845.1) or (WP_035810701.1 and WP_035810703.1 and WP_035810706.1 and WP_035810708.1)

14. Chloride transport via proton antiport (2:1) (periplasm) (CLt3r_2)
   H+ [cytosol] + 2 Chloride [extracellular space] <-> 2 Chloride [cytosol] + H+ [extracellular space]

15. Cobalt transport via ABC system (COabc)
   ATP [cytosol] + H2O [cytosol] + Co2+ [extracellular space] -> ADP [cytosol] + Co2+ [cytosol] + H+ [cytosol] + Phosphate [cytosol]
   Genes: (WP_035810015.1 and WP_035810017.1) or (WP_035809650.1 and WP_035809652.1 and WP_035809654.1)

16. L-carnitine transport via ABC system (CRNabc)
   ATP [cytosol] + H2O [cytosol] + L-Carnitine [extracellular space] -> ADP [cytosol] + L-Carnitine [cytosol] + H+ [cytosol] + Phosphate [cytosol]
   Genes: (WP_035809843.1 and WP_035809845.1) or (WP_035810701.1 and WP_035810703.1 and WP_035810706.1 and WP_035810708.1)

17. Cytosine transport in via proton symport (CSNt2)
   Cytosine [extracellular space] + H+ [extracellular space] -> Cytosine [cytosol] + H+ [cytosol]
   Genes: WP_035810286.1

18. Copper export via ATPase (Cut1), EC 3.6.3.4
   ATP [cytosol] + Cu2+ [cytosol] + H2O [cytosol] -> ADP [cytosol] + H+ [cytosol] + Phosphate [cytosol] + Cu2+ [extracellular space]
   Genes: WP_035809890.1 or WP_035810759.1

19. Cys Gly transport in via symport (CYSGLYt2ir)
   Cys-Gly [extracellular space] + H+ [extracellular space] -> Cys-Gly [cytosol] + H+ [cytosol]

20. Cytidine transport in via proton symport (CYTDt2)
   Cytidine [extracellular space] + H+ [extracellular space] -> Cytidine [cytosol] + H+ [cytosol]
   Genes: WP_035810463.1

21. Diacetyl transport out via proton antiport (DACTt3)
   H+ [extracellular space] + Diacetyl [cytosol] -> H+ [cytosol] + Diacetyl [extracellular space]

22. D-alanine transport via proton symport (DALAt2r)
   D-Alanine [extracellular space] + H+ [extracellular space] <-> D-Alanine [cytosol] + H+ [cytosol]
   Genes: WP_035809073.1 or WP_035809169.1

23. Dodecanoate transport via proton symport (DDCAt2pp)
   Dodecanoate (n-C12:0) [periplasm] + H+ [periplasm] -> Dodecanoate (n-C12:0) [cytosol] + H+ [cytosol]

24. D-serine transport via proton symport (DSERt2)
   H+ [extracellular space] + D-Serine [extracellular space] <-> H+ [cytosol] + D-Serine [cytosol]

25. Iron (II) transport via ABC system (FE2abc)
   ATP [cytosol] + H2O [cytosol] + Fe2+ [extracellular space] -> ADP [cytosol] + Fe2+ [cytosol] + H+ [cytosol] + Phosphate [cytosol]
   Genes: WP_035810205.1

26. Iron (III) transport via ABC system (FE3abc), EC 3.6.3.30
   ATP [cytosol] + H2O [cytosol] + Fe3+ [extracellular space] -> ADP [cytosol] + Fe3+ [cytosol] + H+ [cytosol] + Phosphate [cytosol]
   Genes: (WP_035809975.1 and WP_035809976.1 and WP_035809977.1) or (WP_035809975.1 and WP_035809976.1 and WP_035810363.1)

27. Galactitol transport via PEP:Pyr PTS (GALTpts)
   Phosphoenolpyruvate [cytosol] + Galactitol [extracellular space] -> Galactitol 1-phosphate [cytosol] + Pyruvate [cytosol]

28. D-galacturonate transport via proton symport, reversible (GALURt2r)
   D-Galacturonate [extracellular space] + H+ [extracellular space] <-> D-Galacturonate [cytosol] + H+ [cytosol]
   Genes: WP_035808313.1

29. D-glucuronate transport via proton symport, reversible (GLCURt2r)
   D-Glucuronate [extracellular space] + H+ [extracellular space] <-> D-Glucuronate [cytosol] + H+ [cytosol]
   Genes: WP_035808313.1

30. L glutamate transport via proton symport  reversible (GLUt2r)
   L-Glutamate [extracellular space] + H+ [extracellular space] <-> L-Glutamate [cytosol] + H+ [cytosol]
   Genes: WP_035809499.1 or WP_035810007.1 or WP_035811078.1

31. Na+/glutamate symport (GLUt4)
   L-Glutamate [extracellular space] + Sodium [extracellular space] -> L-Glutamate [cytosol] + Sodium [cytosol]
   Genes: WP_035811078.1

32. Glycine betaine transport via ABC system (GLYBabc)
   ATP [cytosol] + H2O [cytosol] + Glycine betaine [extracellular space] -> ADP [cytosol] + Glycine betaine [cytosol] + H+ [cytosol] + Phosphate [cytosol]
   Genes: (WP_035809843.1 and WP_035809845.1) or (WP_035810701.1 and WP_035810703.1 and WP_035810706.1 and WP_035810708.1)

33. Glycine betaine transport via proton symport, reversible (GLYBt2r)
   Glycine betaine [extracellular space] + H+ [extracellular space] <-> Glycine betaine [cytosol] + H+ [cytosol]
   Genes: WP_035809800.1 or WP_035810299.1

34. Hexadecanoate transport via proton symport (HDCAt2pp)
   H+ [periplasm] + Hexadecanoate (n-C16:0) [periplasm] -> H+ [cytosol] + Hexadecanoate (n-C16:0) [cytosol]
   Genes: WP_035810851.1

35. L isoleucine reversible transport via proton symport (ILEt2r)
   H+ [extracellular space] + L-Isoleucine [extracellular space] <-> H+ [cytosol] + L-Isoleucine [cytosol]
   Genes: WP_035808896.1 or WP_035810124.1 or (WP_035810316.1 and WP_035810319.1)

36. Inositol transport in via proton symport (INSTt2)
   H+ [extracellular space] + Myo-Inositol [extracellular space] <-> H+ [cytosol] + Myo-Inositol [cytosol]

37. L leucine reversible transport via proton symport (LEUt2r)
   H+ [extracellular space] + L-Leucine [extracellular space] <-> H+ [cytosol] + L-Leucine [cytosol]
   Genes: WP_035808896.1 or WP_035810124.1 or (WP_035810316.1 and WP_035810319.1)

38. L lysine transport out via proton antiport reversible (LYSt3r)
   L-Lysine [cytosol] + H+ [extracellular space] -> H+ [cytosol] + L-Lysine [extracellular space]
   Genes: WP_035810768.1

39. D malate transport in via proton symport (MAL_Dt2)
   H+ [extracellular space] + D-Malate [extracellular space] -> H+ [cytosol] + D-Malate [cytosol]

40. Malate HNa lactate antiporter (MALt10)
   L-Lactate [cytosol] + Sodium [cytosol] + 2 H+ [extracellular space] + L-Malate [extracellular space] -> 2 H+ [cytosol] + L-Malate [cytosol] + L-Lactate [extracellular space] + Sodium [extracellular space]
   Genes: WP_052108912.1

41. L-methionine transport via ABC system (METabc)
   ATP [cytosol] + H2O [cytosol] + L-Methionine [extracellular space] -> ADP [cytosol] + H+ [cytosol] + L-Methionine [cytosol] + Phosphate [cytosol]
   Genes: (WP_035807568.1 and WP_035807569.1 and WP_035807571.1) or (WP_035810081.1 and WP_035810083.1 and WP_035810085.1)

42. L methionine S oxide transport via ABC system (METSabc)
   ATP [cytosol] + H2O [cytosol] + L Methionine S oxide [extracellular space] -> ADP [cytosol] + H+ [cytosol] + Phosphate [cytosol] + L Methionine S oxide [cytosol]
   Genes: WP_035807568.1 and WP_035807569.1 and WP_035807571.1

43. L methionine R oxide transport via ABC system (METSRabc)
   ATP [cytosol] + H2O [cytosol] + L methionine R oxide [extracellular space] -> ADP [cytosol] + H+ [cytosol] + Phosphate [cytosol] + L methionine R oxide [cytosol]
   Genes: WP_035807568.1 and WP_035807569.1 and WP_035807571.1

44. Magnesium transport in/out via permease (no H+) (MGt5)
   Magnesium [extracellular space] -> Magnesium [cytosol]
   Genes: WP_035809907.1 or WP_081962365.1

45. Manganese transport via ABC system (MNabc), EC 3.6.3.35
   ATP [cytosol] + H2O [cytosol] + Mn2+ [extracellular space] -> ADP [cytosol] + H+ [cytosol] + Mn2+ [cytosol] + Phosphate [cytosol]
   Genes: WP_035811224.1 or (WP_035808634.1 and WP_035808636.1) or (WP_035809590.1 and WP_035809592.1 and WP_035809595.1 and WP_035809597.1)

46. Manganese transport in via proton symport (MNt2)
   H+ [extracellular space] + Mn2+ [extracellular space] -> H+ [cytosol] + Mn2+ [cytosol]
   Genes: WP_035810329.1

47. Molybdate transport via ABC system (MOBDabc), EC 3.6.3.29
   ATP [cytosol] + H2O [cytosol] + Molybdate [extracellular space] -> ADP [cytosol] + H+ [cytosol] + Molybdate [cytosol] + Phosphate [cytosol]

48. Sodium proton antiporter (H:NA is 2) (NAt3_2)
   Sodium [cytosol] + 2 H+ [extracellular space] -> 2 H+ [cytosol] + Sodium [extracellular space]
   Genes: WP_035811621.1

49. Octadecanoate transport via proton symport (OCDCAt2pp)
   H+ [periplasm] + Octadecanoate (n-C18:0) [periplasm] -> H+ [cytosol] + Octadecanoate (n-C18:0) [cytosol]

50. Octadecenoate transport via proton symport (OCDCEAt2pp)
   H+ [periplasm] + Octadecenoate (n-C18:1) [periplasm] -> H+ [cytosol] + Octadecenoate (n-C18:1) [cytosol]

51. Phosphate transport via ABC system (PIabc), EC 3.6.3.27
   ATP [cytosol] + H2O [cytosol] + Phosphate [extracellular space] -> ADP [cytosol] + H+ [cytosol] + 2 Phosphate [cytosol]
   Genes: WP_035808648.1 and WP_035808650.1 and WP_035808652.1 and WP_035808654.1

52. Phosphate transport in/out via three Na+ symporter (PIt7)
   3 Sodium [extracellular space] + Phosphate [extracellular space] -> 3 Sodium [cytosol] + Phosphate [cytosol]
   Genes: WP_035809754.1

53. L-proline transport via ABC system (PROabc)
   ATP [cytosol] + H2O [cytosol] + L-Proline [extracellular space] -> ADP [cytosol] + H+ [cytosol] + Phosphate [cytosol] + L-Proline [cytosol]
   Genes: (WP_035809843.1 and WP_035809845.1) or (WP_035810701.1 and WP_035810703.1 and WP_035810706.1 and WP_035810708.1)

54. Raffinose transport in via proton symport (RAFFINt2)
   H+ [extracellular space] + Raffinose [extracellular space] -> H+ [cytosol] + Raffinose [cytosol]

55. Riboflavin transport in via proton symport (RIBFLVt2)
   H+ [extracellular space] + Riboflavin [extracellular space] -> H+ [cytosol] + Riboflavin [cytosol]
   Genes: WP_035808770.1

56. Sulfate transport in via proton symport (SO4t2)
   H+ [extracellular space] + Sulfate [extracellular space] -> H+ [cytosol] + Sulfate [cytosol]
   Genes: WP_035809959.1

57. Spermidine transport via ABC system (SPMDabc), EC 3.6.3.31
   ATP [cytosol] + H2O [cytosol] + Spermidine [extracellular space] -> ADP [cytosol] + H+ [cytosol] + Phosphate [cytosol] + Spermidine [cytosol]
   Genes: WP_035807899.1 and WP_035807901.1 and WP_035807905.1 and WP_035807907.1

58. Sulfur diffusion (St)
   Sulfur [extracellular space] <-> Sulfur [cytosol]
   Genes: none (spontaneous)

59. Tartrate/succinate antiporter (TARTRt7)
   Succinate [cytosol] + L-tartrate [extracellular space] <-> L-tartrate [cytosol] + Succinate [extracellular space]
   Genes: WP_081962407.1

60. Taurine transport via ABC system (TAURabc), EC 3.6.3.36
   ATP [cytosol] + H2O [cytosol] + Taurine [extracellular space] -> ADP [cytosol] + H+ [cytosol] + Phosphate [cytosol] + Taurine [cytosol]

61. Thiamine transport via ABC system (THMabc)
   ATP [cytosol] + H2O [cytosol] + Thiamin [extracellular space] -> ADP [cytosol] + H+ [cytosol] + Phosphate [cytosol] + Thiamin [cytosol]

62. Thymidine transport in via proton symport (THMDt2)
   H+ [extracellular space] + Thymidine [extracellular space] -> H+ [cytosol] + Thymidine [cytosol]
   Genes: WP_035810463.1

63. Tetradecanoate transport via proton symport (TTDCAt2pp)
   H+ [periplasm] + Tetradecanoate (n-C14:0) [periplasm] -> H+ [cytosol] + Tetradecanoate (n-C14:0) [cytosol]

64. Trithionate transport (TTONtex)
   Trithionate [extracellular space] -> Trithionate [periplasm]

65. Uracil transport in via proton symport (URAt2)
   H+ [extracellular space] + Uracil [extracellular space] -> H+ [cytosol] + Uracil [cytosol]
   Genes: WP_035808022.1 or WP_035809622.1

66. Urate permease (URATEt_1)
   H+ [extracellular space] + Urate [extracellular space] <-> H+ [cytosol] + Urate [cytosol]
   Genes: WP_035811028.1

67. L valine reversible transport via proton symport (VALt2r)
   H+ [extracellular space] + L-Valine [extracellular space] <-> H+ [cytosol] + L-Valine [cytosol]
   Genes: WP_035808896.1 or WP_035810124.1 or (WP_035810316.1 and WP_035810319.1)

68. Xanthine transport in via proton symport (XANt2)
   H+ [extracellular space] + Xanthine [extracellular space] -> H+ [cytosol] + Xanthine [cytosol]
   Genes: WP_035811028.1

69. D-xylose transport in via proton symport (XYLt2)
   H+ [extracellular space] + D-Xylose [extracellular space] -> H+ [cytosol] + D-Xylose [cytosol]
   Genes: WP_035807601.1 or WP_035809089.1

70. Nitrite transport in via proton symport, reversible (NO2t2r)
   H+ [extracellular space] + Nitrite [extracellular space] <-> H+ [cytosol] + Nitrite [cytosol]
   Genes: WP_035810249.1

71. Nitrite transport out via proton antiport (NO2t3)
   Nitrite [cytosol] + H+ [extracellular space] -> H+ [cytosol] + Nitrite [extracellular space]
   Genes: WP_035810249.1

72. Zinc transport out via antiport (ZN2t4)
   Zinc [cytosol] + H+ [extracellular space] + Potassium [extracellular space] -> H+ [cytosol] + Potassium [cytosol] + Zinc [extracellular space]
   Genes: WP_081962370.1

73. Zinc transport via ABC system (ZNabc), EC 3.6.3.5
   ATP [cytosol] + H2O [cytosol] + Zinc [extracellular space] -> ADP [cytosol] + H+ [cytosol] + Phosphate [cytosol] + Zinc [cytosol]
   Genes: WP_035811224.1 or (WP_035808634.1 and WP_035808636.1)